Pathway: Streptomycin biosynthesis - Actibacterium sp. EMB200-NS6
KEGG pathway con00521
Organism: Actibacterium sp. EMB200-NS6 (Prokaryotes > Bacteria > Alphaproteobacteria > Actibacterium)
The steps and any description are KEGG's general ones. This genome's genes are matched to them by orthology.
Only part of this genome's gene assignments is listed here.
Class: Metabolism > Biosynthesis of other secondary metabolites

dTDP-L-Rha biosynthesis, Glc-1P => dTDP-L-Rha (module M00793, complete in this genome)
(1) D-Glucose 1-phosphate => dTDP-glucose. dTTP + D-Glucose 1-phosphate <=> Diphosphate + dTDP-glucose (R02328, EC 2.7.7.24). Catalysed by glucose-1-phosphate thymidylyltransferase: TQ29_17150.
(2) dTDP-glucose => dTDP-4-oxo-6-deoxy-D-glucose. dTDP-glucose <=> dTDP-4-oxo-6-deoxy-D-glucose + H2O (R06513, EC 4.2.1.46). Catalysed by dTDP-glucose 4,6-dehydratase: TQ29_05025, TQ29_17140.
(3) dTDP-4-oxo-6-deoxy-D-glucose <=> dTDP-4-dehydro-beta-L-rhamnose (R06514, EC 5.1.3.13). Catalysed by dTDP-4-dehydrorhamnose 3,5-epimerase: TQ29_17135.
(4) dTDP-4-dehydro-beta-L-rhamnose => dTDP-L-rhamnose. dTDP-L-rhamnose + NADP+ <=> dTDP-4-dehydro-beta-L-rhamnose + NADPH + H+ (R02777, EC 1.1.1.133). Catalysed by dTDP-4-dehydrorhamnose reductase: TQ29_17145.

Further reactions
- D-Glucose 1-phosphate <=> D-Glucose 6-phosphate (R08639, EC 5.4.2.2). Catalysed by phosphoglucomutase: TQ29_12860.
- 1D-myo-Inositol 3-phosphate => myo-Inositol. 1D-myo-Inositol 3-phosphate + H2O <=> myo-Inositol + Orthophosphate (R01187, EC 3.1.3.25). Catalysed by myo-inositol-1(or 4)-monophosphatase: TQ29_04075, TQ29_17030.
- D-Glucose => D-Glucose 6-phosphate. ATP + D-Glucose <=> ADP + D-Glucose 6-phosphate (R00299, EC 2.7.1.2). Catalysed by glucokinase: TQ29_07615.

Modules complete in this genome
- dTDP-L-Rha biosynthesis, Glc-1P => dTDP-L-Rha (M00793)
